Organism: Caenorhabditis elegans

Inferred computationally, by protein orthology, from the curated human pathway; names of forms and residue numbers follow that pathway's proteins.

Steps:

Step 1. DPP4 binds DPP4 inhibitors
Equation: DPP4 inhibitors + dpf-2 → DPP4:DPP4 inhibitors
Takes place in: extracellular region
Where:
  DPP4 inhibitors = any of sitagliptin, vildagliptin, saxagliptin, linagliptin, gemigliptin, anagliptin, teneligliptin, alogliptin, trelagliptin, omarigliptin, evogliptin, gosogliptin
  sitagliptin = sitagliptin [Guide to Pharmacology:6286]
  vildagliptin = vildagliptin [Guide to Pharmacology:6310]
  saxagliptin = saxagliptin [Guide to Pharmacology:6316]
  linagliptin = linagliptin [Guide to Pharmacology:6318]
  gemigliptin = Gemigliptin [PubChem Compound:11953153]
  anagliptin = anagliptin [Guide to Pharmacology:11582]
  teneligliptin = teneligliptin [Guide to Pharmacology:9906]
  alogliptin = alogliptin [Guide to Pharmacology:6319]
  trelagliptin = Trelagliptin [PubChem Compound:15983988]
  omarigliptin = omarigliptin [Guide to Pharmacology:8402]
  evogliptin = evogliptin [PubChem Compound:25022354]
  gosogliptin = gosogliptin [Guide to Pharmacology:7413]
  DPP4:DPP4 inhibitors = complex of DPP4 inhibitors, dpf-2
References, PMID: 16517403, 15126524, 30828317, 8100523, 11978683

Participating genes (1): dpf-2

Name of the pathway: Synthesis, secretion, and inactivation of Glucagon-like Peptide-1 (GLP-1)
Reactome R-CEL-381771; GO: glucagon processing (GO:0120116)

Part of: Incretin synthesis, secretion, and inactivation

References, PMID: 17928588, 1499644, 11564718, 17263764, 17498508, 19074620